Organism: Pseudobutyrivibrio xylanivorans MA3014, genome GCF_008935055.1 (Clostridia); 7 of 11 orthologous groups of one pathway present.

- ThiC, 4-amino-2-methyl-5-hydroxymethylpyrimidine (HMP) synthase ThiC (COG0422; EC 4.1.99.17): FXF36_RS02535 (WP_151622316.1, 435 aa)
- ThiD, Hydroxymethylpyrimidine/phosphomethylpyrimidine kinase (COG0351; EC 2.7.1.49;EC 2.7.4.7): FXF36_RS02540 (WP_151622317.1, 268 aa)
- ThiE, Thiamine monophosphate synthase (COG0352; EC 2.5.1.3): FXF36_RS02545 (WP_151622318.1, 209 aa)
- ThiI, Adenylyl- and sulfurtransferase ThiI (COG0301; EC 2.8.1.4): FXF36_RS13065 (WP_151624794.1, 393 aa)
- ThiH, 2-iminoacetate synthase ThiH (COG1060; EC 4.1.99.19): FXF36_RS02690 (WP_202880053.1, 480 aa)
- ThiM, Hydroxyethylthiazole kinase (COG2145; EC 2.7.1.50): FXF36_RS02550 (WP_151622319.1, 245 aa)
- ThiN, Thiamine pyrophosphokinase (COG1564; EC 2.7.6.2): FXF36_RS01640 (WP_151622152.1, 220 aa)
Not found in this genome: ThiS (COG2104), ThiG (COG2022), ThiL (COG0611), ThiR (COG1992)

Pathway or system: Thiamine biosynthesis.
